A KEGG organism pathway
Organism: Lysobacter arenosi (Prokaryotes > Bacteria > other Gammaproteobacteria > Lysobacter)
Derived from the reference map by orthology, which does not show that the pathway is active here.
Only part of this genome's gene assignments is listed here.

Reactions:
* L-Tyrosine <=> 3-(4-Hydroxyphenyl)pyruvate. L-Tyrosine + 2-Oxoglutarate <=> 3-(4-Hydroxyphenyl)pyruvate + L-Glutamate (R00734, EC 2.6.1.1, 2.6.1.9). Catalysed by aspartate aminotransferase: HIV01_008630; histidinol-phosphate aminotransferase: HIV01_002575, HIV01_005850.

This pathway is Novobiocin biosynthesis - Lysobacter arenosi.
KEGG pathway lare00401
Class: Metabolism > Biosynthesis of other secondary metabolites
